3-deoxy-D-manno-octulosonate biosynthesis in Emticicia agri

Class: Carbohydrate biosynthesis. Proteins placed by automatic annotation (unreviewed entries).

Sub-pathway: 3-deoxy-D-manno-octulosonate from D-ribulose 5-phosphate
Step 2 of 3: 3-deoxy-8-phosphooctulonate synthase (EC 2.5.1.55). Genes: EWM59_11105 (A0A4Q5M1B7)
  D-arabinose 5-phosphate + phosphoenolpyruvate + H2O = 3-deoxy-alpha-D-manno-2-octulosonate-8-phosphate + phosphate [RHEA:14053]
